One subsystem of 16bestgem Fucus serratus MALE, a genome-scale metabolic model of Fucus serratus: 3 reactions and 4 genes.

1. RXN-12753
   NADH + H2O => (S)-NADHX  (cytosol)

2. RXN-12754
   NADH + H2O => (R)-NADHX  (cytosol)

3. (6R)-6beta-hydroxy-1,4,5,6-tetrahydronicotinamide-adenine-dinucleotide 6-epimerase
   (R)-NADHX => (S)-NADHX  (cytosol)
   Genes: (F_serratus_M_contig58_16250_1) or (F_serratus_M_contig110_940_1) or (F_serratus_M_contig1409_2950_1 and F_serratus_M_contig301_9785_1) or (F_serratus_M_contig1409_2950_1)

Subsystem: NADH repair (prokaryotes)